CDP-diacylglycerol degradation in Dickeya dadantii 3937

Class: Phospholipid metabolism. Proteins placed by automatic annotation (unreviewed entries).

Sub-pathway: phosphatidate from CDP-diacylglycerol
Step 1 of 1: CDP-diacylglycerol diphosphatase (EC 3.6.1.26). Genes: cdh (Dda3937_03000, E0SJ94)
  a CDP-1,2-diacyl-sn-glycerol + H2O = a 1,2-diacyl-sn-glycero-3-phosphate + CMP + 2 H(+) [RHEA:15221]
